Organism: Thalassovita mediterranea. Proteins placed by automatic annotation (unreviewed entries).

Sub-pathway: 7,8-dihydrofolate from 2-amino-4-hydroxy-6-hydroxymethyl-7,8-dihydropteridine diphosphate and 4-aminobenzoate
Step 1 of 2: dihydropteroate synthase (EC 2.5.1.15). Genes: folP (TM5383_01090, A0A0P1H192)
  (7,8-dihydropterin-6-yl)methyl diphosphate + 4-aminobenzoate = 7,8-dihydropteroate + diphosphate [RHEA:19949]
Step 2 of 2: tetrahydrofolate synthase (EC 6.3.2.17); dihydrofolate synthase (EC 6.3.2.12). Genes: fgs (TM5383_02548, A0A0P1H566)
  (6S)-5,6,7,8-tetrahydrofolyl-(gamma-L-Glu)(n) + L-glutamate + ATP = (6S)-5,6,7,8-tetrahydrofolyl-(gamma-L-Glu)(n+1) + ADP + phosphate + H(+) [RHEA:10580]
  7,8-dihydropteroate + L-glutamate + ATP = 7,8-dihydrofolate + ADP + phosphate + H(+) [RHEA:23584]
  (6R)-5,10-methylenetetrahydrofolyl-(gamma-L-Glu)(n) + L-glutamate + ATP = (6R)-5,10-methylenetetrahydrofolyl-(gamma-L-Glu)(n+1) + ADP + phosphate + H(+) [RHEA:51912]
  10-formyltetrahydrofolyl-(gamma-L-Glu)(n) + L-glutamate + ATP = 10-formyltetrahydrofolyl-(gamma-L-Glu)(n+1) + ADP + phosphate + H(+) [RHEA:51904]

Not placed at a step:
Other members. Genes: folK (TM5383_00062, A0A0P1GZC1)

Pathway: tetrahydrofolate biosynthesis (cofactor biosynthesis) in Thalassovita mediterranea.
